A KEGG organism pathway
Organism: Amphibacillus xylanus (Prokaryotes > Bacteria > Bacilli > Amphibacillus)
Derived from the reference map by orthology, which does not show that the pathway is active here.

Interactions and regulation (reference wiring, genes placed by orthology):
- Key: -> activation, -| inhibition, => induced expression, =| repressed expression, --- binding, -+- dissociation, ..> indirect effect, -/- lost interaction, ... state change.
- beta-Lactam antibiotics -| ponA; pbp1b

Genes:
- ponA (AXY_12690): penicillin-binding protein 1a [K05366; EC 2.4.99.28, 3.4.16.4]
- pbp1b (AXY_09070): penicillin-binding protein 1b [K03693]

The pathway described above: beta-Lactam resistance - Amphibacillus xylanus
KEGG pathway axl01501
Class: Human Diseases > Drug resistance: antimicrobial

The beta-lactam antibiotics are the most widely used group of antibiotics, which exert their effect by interfering with the structural crosslinking of peptidoglycans in bacterial cell walls. Over the past decades, a rapid increase in the number of beta-lactam-resistant clinical isolates is observed. Bacterial resistance to beta-lactam antibiotics can be achieved by any of the following strategies: producing inactivating enzymes called beta-lactamases, altering the beta-lactam targets of penicillin-binding proteins (PBPs), reducing transport of beta-lactams into the periplasmic space via changes in porins, and using the mechanisms for exclusion of beta-lactams by way of efflux pumps. Resistance may result from intrinsic properties of organisms, through gene mutations, and through plasmid- and transposon-specified genes.
